Glutathione biosynthesis in Luteimonas viscosa

Class: Sulfur metabolism. Proteins placed by automatic annotation (unreviewed entries).

Sub-pathway: glutathione from L-cysteine and L-glutamate
Step 2 of 2: glutathione synthase (EC 6.3.2.3). Genes: gshB (FZO89_17775, A0A5D4XJI1)
  gamma-L-glutamyl-L-cysteine + glycine + ATP = glutathione + ADP + phosphate + H(+) [RHEA:13557]
